# Adipocytokine signaling pathway - Macaca thibetana thibetana (Pere David's macaque)
KEGG pathway mthb04920
Organism: Macaca thibetana thibetana (Pere David's macaque) (Eukaryotes > Animals > Mammals > Primates)
Derived from the reference map by orthology, which does not show that the pathway is active here.
Class: Organismal Systems > Endocrine system

Increased adipocyte volume and number are positively correlated with leptin production, and negatively correlated with production of adiponectin. Leptin is an important regulator of energy intake and metabolic rate primarily by acting at hypothalamic nuclei. Leptin exerts its anorectic effects by modulating the levels of neuropeptides such as NPY, AGRP, and alpha-MSH. This leptin action is through the JAK kinase, STAT3 phosphorylation, and nuclear transcriptional effect. Adiponectin lowers plasma glucose and FFAs. These effects are partly accounted for by adiponectin-induced AMPK activation, which in turn stimulates skeletal muscle fatty acid oxidation and glucose uptake. Furthermore, activation of AMPK by adiponectin suppresses endogenous glucose production, concomitantly with inhibition of PEPCK and G6Pase expression. The proinflammatory cytokine TNFalpha has been implicated as a link between obesity and insulin resistance. TNFalpha interferes with early steps of insulin signaling. Several data have shown that TNFalpha inhibits IRS1 tyrosine phosphorylation by promoting its serine phosphorylation. Among the serine/threonine kinases activated by TNFalpha, JNK, mTOR and IKK have been shown to be involved in this phosphorylation.

[Interactions and regulation (reference wiring, genes placed by orthology)]
* TNF activates TNFRSF1A and TNFRSF1B.
* TNFRSF1A activates TRADD.
* TRADD activates TRAF2.
* TRAF2 indirectly activates MTOR, MAPK10/MAPK9/MAPK8 and CHUK/IKBKB/IKBKG.
* MTOR inhibits IRS1/IRS2/IRS4.
* CHUK/IKBKB/IKBKG phosphorylates NFKBIB/NFKBIA/NFKBIE.
* CHUK/IKBKB/IKBKG inhibits IRS1/IRS2/IRS4 by phosphorylation.
* MAPK10/MAPK9/MAPK8 inhibits IRS1/IRS2/IRS4 by phosphorylation.
* TNFRSF1B activates TRAF2.
* NFKB1/RELA dissociates from NFKBIB/NFKBIA/NFKBIE.
* NFKB1/RELA induces expression of SOCS3.
* SOCS3 inhibits IRS1/IRS2/IRS4, LEPR and JAK2.
* LEPR activates JAK2.
* LEPR indirectly activates PPARA and STK11.
* JAK2 activates STAT3 and PTPN11 by phosphorylation.
* STAT3 induces expression of SOCS3, POMC and CPT1A/CPT1B/CPT1C.
* STAT3 represses expression of PPARGC1A, AGRP and NPY.
* CPT1A/CPT1B/CPT1C is linked to ACSL3 group (ACSL3, ACSL4, ACSL1, ACSL6, ACSL5, ACSBG2, ACSBG1) via Acyl-CoA.
* ACSL3 group is linked to Fatty acid (relation type not given).
* PPARA induces expression of CPT1A/CPT1B/CPT1C.
* PPARA is linked to Long-chain fatty acid (relation type not given).
* STK11 activates PRKAA2 group (PRKAA2, PRKAA1, PRKAB1, PRKAB2, PRKAG1, PRKAG3, PRKAG2) by phosphorylation.
* PRKAA2 group indirectly activates SLC2A4/SLC2A1.
* PRKAA2 group indirectly inhibits PCK2/PCK1 and G6PC2/G6PC1/G6PC3.
* PRKAA2 group inhibits ACACB by phosphorylation.
* ACACB is linked to CPT1A/CPT1B/CPT1C via Malonyl-CoA.
* PRKCQ activates CHUK/IKBKB/IKBKG and MAPK10/MAPK9/MAPK8.
* PRKCQ is linked to Diacylglycerol (relation type not given).
* AKT2/AKT3/AKT1 is linked to N-Acylsphingosine (relation type not given).
* CD36 is linked to Fatty acid (relation type not given).
* LEP activates LEPR.
* ADIPOQ activates ADIPOR2/ADIPOR1.
* ADIPOR2/ADIPOR1 indirectly activates PPARA.
* ADIPOR2/ADIPOR1 binds APPL1.
* Calcium cation activates CAMKK2.
* CAMKK2 activates PRKAA2 group by phosphorylation.
* RXRA/RXRB/RXRG is linked to 9-cis-Retinoic acid (relation type not given).

[Genes]
* CPT1B (126929429): carnitine O-palmitoyltransferase 1, muscle isoform isoform X1 [K19523; EC 2.3.1.21]
* PRKAG1 (126930179): 5'-AMP-activated protein kinase, regulatory gamma subunit [K07200]
* ADIPOR2 (126930243): adiponectin receptor [K07297]
* TNFRSF1A (126930443): tumor necrosis factor receptor superfamily member 1A isoform X1 [K03158]
* CAMKK2 (126930629): calcium/calmodulin-dependent protein kinase kinase 2 [K07359; EC 2.7.11.17]
* PRKAB1 (126930676): 5'-AMP-activated protein kinase, regulatory beta subunit [K07199]
* ACACB (126931421): acetyl-CoA carboxylase / biotin carboxylase 2 [K01946; EC 6.4.1.2, 6.3.4.14, 2.1.3.15]
* PTPN11 (126931454): tyrosine-protein phosphatase non-receptor type 11 [K07293; EC 3.1.3.48]
* G6PC2 (126932332): glucose-6-phosphatase [K01084; EC 3.1.3.9]
* PRKAB2 (126932421): 5'-AMP-activated protein kinase, regulatory beta subunit [K07199]
* PRKAA2 (126932625): 5'-AMP-activated protein kinase catalytic subunit alpha-2 isoform X1 [K07198; EC 2.7.11.31]
* ACSL3 (126932845): long-chain-fatty-acid---CoA ligase [K01897; EC 6.2.1.3]
* IRS1 (126932885): insulin receptor substrate 1 [K16172]
* PRKAG3 (126932994): 5'-AMP-activated protein kinase, regulatory gamma subunit [K07200]
* POMC (126933667): pro-opiomelanocortin [K05228]
* RELA (126935358): transcription factor p65 [K04735]
* CPT1A (126935951): carnitine O-palmitoyltransferase 1, liver isoform [K08765; EC 2.3.1.21]
* LEPR (126936950): leptin receptor isoform X1 [K05062]
* TRAF2 (126936973): TNF receptor-associated factor 2 [K03173; EC 2.3.2.27]
* RXRA (126936987): retinoid X receptor alpha [K08524]
* JAK2 (126937558): Janus kinase 2 [K04447; EC 2.7.10.2]
* STAT3 (126938424): signal transducer and activator of transcription 3 [K04692]
* G6PC1 (126938517): glucose-6-phosphatase [K01084; EC 3.1.3.9]
* G6PC3 (126938691): glucose-6-phosphatase [K01084; EC 3.1.3.9]
* ADIPOR1 (126939158): adiponectin receptor [K07297]
* SOCS3 (126939248): suppressor of cytokine signaling 3 [K04696]
* SLC2A4 (126939701): solute carrier family 2, facilitated glucose transporter member 4 [K07191]
* IRS2 (126940155): insulin receptor substrate 2 [K07187]
* RXRG (126941840): retinoid X receptor gamma [K08526]
* AKT2 (126942032): RAC serine/threonine-protein kinase [K04456; EC 2.7.11.1]
* NFKBIB (126942055): NF-kappa-B inhibitor beta [K02581]
* ACSBG2 (126942545): long-chain-fatty-acid---CoA ligase [K15013; EC 6.2.1.3]
* STK11 (126942954): serine/threonine-protein kinase 11 [K07298; EC 2.7.11.1]
* CPT1C (126943095): carnitine O-palmitoyltransferase 1, brain isoform isoform X1 [K19524; EC 2.3.1.21]
* AKT3 (126943096): RAC serine/threonine-protein kinase [K04456; EC 2.7.11.1]
* AGRP (126944036): agouti-related protein [K05231]
* TRADD (126945020): tumor necrosis factor receptor type 1-associated DEATH domain protein [K03171]
* IKBKG (126945470): inhibitor of nuclear factor kappa-B kinase subunit gamma [K07210]
* IRS4 (126945702): insulin receptor substrate 4 [K17446]
* ADIPOQ (126946388): adiponectin isoform X1 [K07296]
* ACSL4 (126946898): long-chain-fatty-acid---CoA ligase [K01897; EC 6.2.1.3]
* APPL1 (126948801): DCC-interacting protein 13-alpha isoform X1 [K08733]
* LEP (126949785): LOW QUALITY PROTEIN: leptin [K05424]
* NPY (126950035): pro-neuropeptide Y [K05232]
* CD36 (126951242): platelet glycoprotein 4 [K06259]
* PRKAG2 (126951597): 5'-AMP-activated protein kinase, regulatory gamma subunit [K07200]
* NFKBIE (126952407): NF-kappa-B inhibitor epsilon [K05872]
* MTOR (126952739): serine/threonine-protein kinase mTOR [K07203; EC 2.7.11.1]
* RXRB (126952745): retinoid X receptor beta [K08525]
* TNF (126953141): tumor necrosis factor isoform X1 [K03156]
* TNFRSF1B (126953149): tumor necrosis factor receptor superfamily member 1B isoform X1 [K05141]
* MAPK10 (126954697): mitogen-activated protein kinase 8/9/10 (c-Jun N-terminal kinase) [K04440; EC 2.7.11.24]
* PPARGC1A (126954797): peroxisome proliferator-activated receptor gamma coactivator 1-alpha isoform X1 [K07202]
* ACSL1 (126955290): long-chain-fatty-acid---CoA ligase [K01897; EC 6.2.1.3]
* NFKB1 (126955390): nuclear factor NF-kappa-B p105 subunit [K02580]
* ACSL6 (126955976): long-chain-fatty-acid---CoA ligase [K01897; EC 6.2.1.3]
* PRKAA1 (126956450): 5'-AMP-activated protein kinase catalytic subunit alpha-1 isoform X1 [K07198; EC 2.7.11.31]
* MAPK9 (126956917): mitogen-activated protein kinase 8/9/10 (c-Jun N-terminal kinase) [K04440; EC 2.7.11.24]
* PCK2 (126958803): phosphoenolpyruvate carboxykinase (GTP) [K01596; EC 4.1.1.32]
* NFKBIA (126959170): NF-kappa-B inhibitor alpha [K04734]
* AKT1 (126959416): RAC serine/threonine-protein kinase [K04456; EC 2.7.11.1]
* SLC2A1 (126959708): solute carrier family 2, facilitated glucose transporter member 1 [K07299]
* ACSBG1 (126960043): long-chain-fatty-acid---CoA ligase [K15013; EC 6.2.1.3]
* IKBKB (126960750): inhibitor of nuclear factor kappa-B kinase subunit beta [K07209; EC 2.7.11.10]
* ACSL5 (126962826): long-chain-fatty-acid---CoA ligase [K01897; EC 6.2.1.3]
* PRKCQ (126962914): novel protein kinase C theta type [K18052; EC 2.7.11.13]
* CHUK (126963067): inhibitor of nuclear factor kappa-B kinase subunit alpha [K04467; EC 2.7.11.10]
* MAPK8 (126963142): mitogen-activated protein kinase 8/9/10 (c-Jun N-terminal kinase) [K04440; EC 2.7.11.24]
* PPARA (126963592): peroxisome proliferator-activated receptor alpha [K07294]
* PCK1 (126964013): phosphoenolpyruvate carboxykinase (GTP) [K01596; EC 4.1.1.32]

[Compounds on the reference map, across all species]
Acyl-CoA; Calcium cation; Malonyl-CoA; Fatty acid; Diacylglycerol; N-Acylsphingosine; Long-chain fatty acid; 9-cis-Retinoic acid

[Related pathways]
* MAPK signaling pathway; Insulin signaling pathway
